Thiamine metabolism - Vagococcus carniphilus
KEGG pathway vcp00730
Organism: Vagococcus carniphilus (Prokaryotes > Bacteria > Bacilli > Vagococcus)
Derived from the reference map by orthology, which does not show that the pathway is active here.
Only part of this genome's gene assignments is listed here.
Class: Metabolism > Metabolism of cofactors and vitamins

[Thiamine salvage pathway, HMP/HET => TMP (module M00899, complete in this genome)]
1) 5-(2-Hydroxyethyl)-4-methylthiazole => 4-Methyl-5-(2-phosphooxyethyl)thiazole. ATP + 5-(2-Hydroxyethyl)-4-methylthiazole <=> ADP + 4-Methyl-5-(2-phosphooxyethyl)thiazole (R04448, EC 2.7.1.50). Catalysed by hydroxyethylthiazole kinase: H9L18_11360.
2) New starting compound: 4-Amino-5-hydroxymethyl-2-methylpyrimidine => 4-Amino-2-methyl-5-(phosphooxymethyl)pyrimidine. ATP + 4-Amino-5-hydroxymethyl-2-methylpyrimidine <=> ADP + 4-Amino-2-methyl-5-(phosphooxymethyl)pyrimidine (R03471, EC 2.7.1.49). Catalysed by hydroxymethylpyrimidine/phosphomethylpyrimidine kinase: H9L18_10300, thiD (H9L18_11350).
3) 4-Amino-2-methyl-5-(phosphooxymethyl)pyrimidine => 4-Amino-5-hydroxymethyl-2-methylpyrimidine diphosphate. ATP + 4-Amino-2-methyl-5-(phosphooxymethyl)pyrimidine <=> ADP + 4-Amino-5-hydroxymethyl-2-methylpyrimidine diphosphate (R04509, EC 2.7.4.7). Catalysed by hydroxymethylpyrimidine/phosphomethylpyrimidine kinase: H9L18_10300, thiD.
4) 4-Amino-5-hydroxymethyl-2-methylpyrimidine diphosphate + 4-Methyl-5-(2-phosphooxyethyl)thiazole => Thiamin monophosphate. 4-Amino-5-hydroxymethyl-2-methylpyrimidine diphosphate + 4-Methyl-5-(2-phosphooxyethyl)thiazole <=> Diphosphate + Thiamin monophosphate (R03223, EC 2.5.1.3). Catalysed by thiamine-phosphate pyrophosphorylase: thiE (H9L18_11355).

[Further reactions]
* Adenylyl-[sulfur-carrier protein] => Thiocarboxy-[sulfur-carrier protein]. [Enzyme]-S-sulfanylcysteine + Adenylyl-[sulfur-carrier protein] + Reduced acceptor <=> AMP + Thiocarboxy-[sulfur-carrier protein] + [Enzyme]-cysteine + Acceptor (R07461, EC 2.8.1.4). Catalysed by tRNA uracil 4-sulfurtransferase: thiI (H9L18_03525).
* 4-Amino-5-hydroxymethyl-2-methylpyrimidine diphosphate + 2-(2-Carboxy-4-methylthiazol-5-yl)ethyl phosphate => Thiamin monophosphate. 4-Amino-5-hydroxymethyl-2-methylpyrimidine diphosphate + 2-(2-Carboxy-4-methylthiazol-5-yl)ethyl phosphate <=> Thiamin monophosphate + Diphosphate + CO2 (R10712, EC 2.5.1.3). Catalysed by thiamine-phosphate pyrophosphorylase: thiE.
* Thiamin monophosphate => Thiamine. Thiamin monophosphate + H2O <=> Thiamine + Orthophosphate (R02135, EC 3.1.3.100). Catalysed by ribosome biogenesis GTPase / thiamine phosphate phosphatase: rsgA (H9L18_01840).
* Thiamine => Thiamin diphosphate. ATP + Thiamine <=> AMP + Thiamin diphosphate (R00619, EC 2.7.6.2). Catalysed by thiamine pyrophosphokinase: H9L18_01850.
* Thiamin diphosphate => Thiamin monophosphate. Thiamin diphosphate + H2O <=> Thiamin monophosphate + Orthophosphate (R00615, EC 3.6.1.-). Catalysed by ribosome biogenesis GTPase / thiamine phosphate phosphatase: rsgA.
* Thiamin diphosphate => Thiamin triphosphate. Thiamin diphosphate + ADP <=> Thiamin triphosphate + AMP (R11319, EC 2.7.4.3). Catalysed by adenylate kinase: H9L18_01175.
* Thiamine => 4-Amino-5-hydroxymethyl-2-methylpyrimidine + 5-(2-Hydroxyethyl)-4-methylthiazole. Thiamine + H2O <=> 4-Amino-5-hydroxymethyl-2-methylpyrimidine + 5-(2-Hydroxyethyl)-4-methylthiazole + H+ (R02133, EC 3.5.99.2). Catalysed by thiaminase (transcriptional activator TenA): tenA (H9L18_11370).
* 4-Amino-5-aminomethyl-2-methylpyrimidine => 4-Amino-5-hydroxymethyl-2-methylpyrimidine. 4-Amino-5-aminomethyl-2-methylpyrimidine + H2O <=> 4-Amino-5-hydroxymethyl-2-methylpyrimidine + Ammonia (R09993, EC 3.5.99.2). Catalysed by thiaminase (transcriptional activator TenA): tenA.
* [Enzyme]-cysteine + L-Cysteine => [Enzyme]-S-sulfanylcysteine. [Enzyme]-cysteine + L-Cysteine <=> [Enzyme]-S-sulfanylcysteine + L-Alanine (R07460, EC 2.8.1.7). Catalysed by cysteine desulfurase: H9L18_03520, H9L18_06625.

[Modules complete in this genome]
* Thiamine salvage pathway, HMP/HET => TMP (M00899)
